# Carbohydrate metabolism > fermentation > acetic acid biosynthesis > aldehyde dehydrogenase (ALDH2B)

Organism: Oryza alta
Source: MapMan bin assignment (PLAZA 5.0)

Genes assigned to this bin (3):
- GWHGAZTO072228
- GWHGAZTO086786
- GWHGAZTO037965

Identifier: 3.11.1.3
Parent bin: Carbohydrate metabolism > fermentation > acetic acid biosynthesis
